Protoheme biosynthesis in Sphingobium boeckii

Class: Porphyrin-containing compound metabolism. Proteins placed by automatic annotation (unreviewed entries).

Sub-pathway: protoheme from protoporphyrin-IX
Step 1 of 1: protoporphyrin ferrochelatase (EC 4.98.1.1); coproporphyrin ferrochelatase (EC 4.99.1.9). Genes: hemH (FHS49_002306, A0A7W9AII7)
  heme b + 2 H(+) = protoporphyrin IX + Fe(2+) [RHEA:22584]
  Fe-coproporphyrin III + 2 H(+) = coproporphyrin III + Fe(2+) [RHEA:49572]
